A KEGG organism pathway
Organism: Burkholderia anthina (Prokaryotes > Bacteria > Betaproteobacteria > Burkholderia)
Genes are placed on KEGG's reference pathway by orthology. The organism may not use every step.
Only part of this genome's gene assignments is listed here.

## Reactions
- L-Asparagine => L-Aspartate. L-Asparagine + H2O <=> L-Aspartate + Ammonia (R00485, EC 3.5.1.1). Catalysed by L-asparaginase / beta-aspartyl-peptidase: JFN94_23635.
- Dhurrin => (S)-4-Hydroxymandelonitrile. Dhurrin + H2O <=> (S)-4-Hydroxymandelonitrile + beta-D-Glucose (R10035, EC 3.2.1.21). Catalysed by beta-glucosidase: JFN94_17245, JFN94_23785.
- Prunasin => Mandelonitrile. Prunasin + H2O <=> Mandelonitrile + D-Glucose (R02558, EC 3.2.1.21). Catalysed by beta-glucosidase: JFN94_17245, JFN94_23785.
- Amygdalin => Prunasin. Prunasin + D-Glucose <=> Amygdalin + H2O (R02985, EC 3.2.1.21). Catalysed by beta-glucosidase: JFN94_17245, JFN94_23785.
- Lotaustralin => (2R)-2-Hydroxy-2-methylbutanenitrile. Lotaustralin + H2O <=> (2R)-2-Hydroxy-2-methylbutanenitrile + beta-D-Glucose (R10039, EC 3.2.1.21). Catalysed by beta-glucosidase: JFN94_17245, JFN94_23785.
- Linamarin => Acetone cyanohydrin. Linamarin + H2O <=> Acetone cyanohydrin + beta-D-Glucose (R10040, EC 3.2.1.21). Catalysed by beta-glucosidase: JFN94_17245, JFN94_23785.

This pathway is Cyanoamino acid metabolism - Burkholderia anthina.
KEGG pathway bann00460
Class: Metabolism > Metabolism of other amino acids
